Pathway: O-Antigen repeat unit biosynthesis - Nocardia yunnanensis
KEGG pathway nyu00542
Organism: Nocardia yunnanensis (Prokaryotes > Bacteria > Actinomycetota > Nocardia)
Derived from the reference map by orthology, which does not show that the pathway is active here.
Class: Metabolism > Glycan biosynthesis and metabolism

## Genes
  D7D52_14995: undecaprenyl/decaprenyl-phosphate alpha-N-acetylglucosaminyl 1-phosphate transferase [K02851; EC 2.7.8.33, 2.7.8.35]
